Organism: Segetibacter aerophilus. Proteins placed by automatic annotation (unreviewed entries).

Sub-pathway: L-valine from pyruvate
Step 1 of 4: acetolactate synthase (EC 2.2.1.6). Genes: ilvH (SAE01_16750, A0A512BB34), ilvB (SAE01_16770, A0A512BB40)
  2 pyruvate + H(+) = (2S)-2-acetolactate + CO2 [RHEA:25249]
Step 3 of 4: dihydroxy-acid dehydratase (EC 4.2.1.9). Genes: ilvD (SAE01_16780, A0A512BB39)
  (2R,3R)-2,3-dihydroxy-3-methylpentanoate = (S)-3-methyl-2-oxopentanoate + H2O [RHEA:27694]
  (2R)-2,3-dihydroxy-3-methylbutanoate = 3-methyl-2-oxobutanoate + H2O [RHEA:24809]
Step 4 of 4: branched-chain-amino-acid transaminase (EC 2.6.1.42). Genes: ilvE (SAE01_16630, A0A512BBF4)
  L-leucine + 2-oxoglutarate = 4-methyl-2-oxopentanoate + L-glutamate [RHEA:18321]
  L-valine + 2-oxoglutarate = 3-methyl-2-oxobutanoate + L-glutamate [RHEA:24813]
  L-isoleucine + 2-oxoglutarate = (S)-3-methyl-2-oxopentanoate + L-glutamate [RHEA:24801]

Not placed at a step:
Other members. Genes: SAE01_16730 (A0A512BBG3)

Pathway: L-valine biosynthesis (amino-acid biosynthesis) in Segetibacter aerophilus.
